Lipoprotein biosynthesis (diacylglyceryl transfer) in Oceanobacillus chungangensis

Class: Protein modification. Proteins placed by automatic annotation (unreviewed entries).

Member: phosphatidylglycerol--prolipoprotein diacylglyceryl transferase (EC 2.5.1.145). Genes: lgt (CWR45_18125, A0A3D8PHX2), lgt (CWR45_10165, A0A3D8PR10)
  L-cysteinyl-[prolipoprotein] + a 1,2-diacyl-sn-glycero-3-phospho-(1'-sn-glycerol) = an S-1,2-diacyl-sn-glyceryl-L-cysteinyl-[prolipoprotein] + sn-glycerol 1-phosphate + H(+) [RHEA:56712]
